MapMan bin: Cellular respiration > tricarboxylic acid cycle > mitochondrial NAD-dependent malic enzyme
Species: Medicago truncatula
Database: MapMan bin assignment (PLAZA 5.0)
Identifier: 2.3.9
Parent bin: Cellular respiration > tricarboxylic acid cycle

Genes assigned to this bin (3):
- Medtr8g032040
- Medtr7g076650
- Medtr8g009500
